Benzoate degradation - Pseudomonas silvicola
KEGG pathway psiv00362
Organism: Pseudomonas silvicola (Prokaryotes > Bacteria > other Gammaproteobacteria > Pseudomonas)
Genes are placed on KEGG's reference pathway by orthology. The organism may not use every step.
Only part of this genome's gene assignments is listed here.
Class: Metabolism > Xenobiotics biodegradation and metabolism

Catechol ortho-cleavage, catechol => 3-oxoadipate (module M00568, complete in this genome):
1) Catechol => cis,cis-Muconate. Catechol + Oxygen <=> cis,cis-Muconate (R00817, EC 1.13.11.1). Catalysed by catechol 1,2-dioxygenase: catA (LZ023_09155).
2) cis,cis-Muconate <=> (S)-5-Oxo-2,5-dihydrofuran-2-acetate. Reaction R06989.
3) (S)-5-Oxo-2,5-dihydrofuran-2-acetate <=> 2-Oxo-2,3-dihydrofuran-5-acetate (R06990, EC 5.3.3.4). Catalysed by muconolactone D-isomerase: catC (LZ023_09160).
4) 2-Oxo-2,3-dihydrofuran-5-acetate => 3-Oxoadipate. Reaction R02991.

Further reactions:
4-Hydroxy-2-oxopentanoate => Acetaldehyde + Pyruvate. Acetaldehyde + Pyruvate <=> 4-Hydroxy-2-oxopentanoate (R00750, EC 4.1.3.39). Catalysed by 4-hydroxy 2-oxovalerate aldolase: dmpG (LZ023_16890).
gamma-Oxalocrotonate => 2-Hydroxy-2,4-pentadienoate. gamma-Oxalocrotonate <=> 2-Hydroxy-2,4-pentadienoate + CO2 (R02602, EC 4.1.1.77). Catalysed by 2-oxo-3-hexenedioate decarboxylase: dmpH (LZ023_16915).
3-Oxoadipyl-CoA => Succinyl-CoA + Acetyl-CoA. Succinyl-CoA + Acetyl-CoA <=> CoA + 3-Oxoadipyl-CoA (R00829, EC 2.3.1.16, 2.3.1.174). Catalysed by acetyl-CoA acyltransferase: LZ023_20425; 3-oxoadipyl-CoA thiolase: pcaF (LZ023_10115).
3,4-Dihydroxybenzoate => 3-Carboxy-cis,cis-muconate. 3,4-Dihydroxybenzoate + Oxygen <=> 3-Carboxy-cis,cis-muconate (R01631, EC 1.13.11.3). Catalysed by protocatechuate 3,4-dioxygenase, alpha subunit: pcaG (LZ023_08390); protocatechuate 3,4-dioxygenase, beta subunit: pcaH (LZ023_08385).
2-Carboxy-2,5-dihydro-5-oxofuran-2-acetate <=> 2-Oxo-2,3-dihydrofuran-5-acetate. 2-Carboxy-2,5-dihydro-5-oxofuran-2-acetate <=> 2-Oxo-2,3-dihydrofuran-5-acetate + CO2 (R03470, EC 4.1.1.44). Catalysed by 4-carboxymuconolactone decarboxylase: pcaC (LZ023_10135).
4-Hydroxybenzoate <=> 3,4-Dihydroxybenzoate. 4-Hydroxybenzoate + Oxygen + NADPH + H+ <=> 3,4-Dihydroxybenzoate + NADP+ + H2O (R01298, EC 1.14.13.2). Catalysed by p-hydroxybenzoate 3-monooxygenase: pobA (LZ023_10175).
3-Hydroxypimeloyl-CoA => 3-Oxopimeloyl-CoA. 3-Hydroxypimeloyl-CoA + NAD+ <=> 3-Oxopimeloyl-CoA + NADH + H+ (R05305, EC 1.1.1.35). Catalysed by 3-hydroxyacyl-CoA dehydrogenase / enoyl-CoA hydratase / 3-hydroxybutyryl-CoA epimerase: LZ023_20365; 3-hydroxyacyl-CoA dehydrogenase / enoyl-CoA hydratase / 3-hydroxybutyryl-CoA epimerase / enoyl-CoA isomerase: fadB (LZ023_15875), fadB (LZ023_20435).
3-Oxopimeloyl-CoA => Glutaryl-CoA. 3-Oxopimeloyl-CoA + CoA <=> Glutaryl-CoA + Acetyl-CoA (R05586, EC 2.3.1.16). Catalysed by acetyl-CoA acyltransferase: LZ023_20425.
Crotonoyl-CoA => (S)-3-Hydroxybutanoyl-CoA. (S)-3-Hydroxybutanoyl-CoA <=> Crotonoyl-CoA + H2O (R03026, EC 4.2.1.17). Catalysed by enoyl-CoA hydratase: LZ023_24500; 3-hydroxyacyl-CoA dehydrogenase / enoyl-CoA hydratase / 3-hydroxybutyryl-CoA epimerase: LZ023_20365; 3-hydroxyacyl-CoA dehydrogenase / enoyl-CoA hydratase / 3-hydroxybutyryl-CoA epimerase / enoyl-CoA isomerase: fadB.
(S)-3-Hydroxybutanoyl-CoA => Acetoacetyl-CoA. (S)-3-Hydroxybutanoyl-CoA + NADP+ <=> Acetoacetyl-CoA + NADPH + H+ (R01976, EC 1.1.1.157). Catalysed by 3-hydroxybutyryl-CoA dehydrogenase: paaC (LZ023_24510).
Acetoacetyl-CoA => Acetyl-CoA. 2 Acetyl-CoA <=> CoA + Acetoacetyl-CoA (R00238, EC 2.3.1.16). Catalysed by acetyl-CoA acyltransferase: LZ023_20425.
(1E)-4-Oxobut-1-ene-1,2,4-tricarboxylate => 4-Carboxy-4-hydroxy-2-oxoadipate. 4-Carboxy-4-hydroxy-2-oxoadipate <=> (1E)-4-Oxobut-1-ene-1,2,4-tricarboxylate + H2O (R04478, EC 4.2.1.83). Catalysed by 4-oxalomesaconate hydratase: galB (LZ023_13925).
Benzoate => (1R,6S)-1,6-Dihydroxycyclohexa-2,4-diene-1-carboxylate. Benzoate + NADH + H+ + Oxygen <=> (1R,6S)-1,6-Dihydroxycyclohexa-2,4-diene-1-carboxylate + NAD+ (R05621, EC 1.14.12.10). Catalysed by benzoate/toluate 1,2-dioxygenase subunit alpha: benA (LZ023_22885); benzoate/toluate 1,2-dioxygenase subunit beta: benB (LZ023_22890).
(1R,6S)-1,6-Dihydroxycyclohexa-2,4-diene-1-carboxylate => Catechol. (1R,6S)-1,6-Dihydroxycyclohexa-2,4-diene-1-carboxylate + NAD+ <=> Catechol + NADH + CO2 + H+ (R00813, EC 1.3.1.25). Catalysed by dihydroxycyclohexadiene carboxylate dehydrogenase: LZ023_22900.
Benzoate => (1R,6S)-1,6-Dihydroxycyclohexa-2,4-diene-1-carboxylate. Benzoate + NADPH + H+ + Oxygen <=> (1R,6S)-1,6-Dihydroxycyclohexa-2,4-diene-1-carboxylate + NADP+ (R05622, EC 1.14.12.10). Catalysed by benzoate/toluate 1,2-dioxygenase subunit alpha: benA; benzoate/toluate 1,2-dioxygenase subunit beta: benB.

Modules complete in this genome:
Benzoate degradation, benzoate => catechol / methylbenzoate => methylcatechol (M00551)
Catechol ortho-cleavage, catechol => 3-oxoadipate (M00568)
